Tricarboxylic acid cycle in Aquitalea magnusonii

Class: Carbohydrate metabolism. Proteins placed by automatic annotation (unreviewed entries).

Sub-pathway: isocitrate from oxaloacetate
Step 1 of 2: citrate synthase (unknown stereospecificity) (EC 2.3.3.16); citrate (Si)-synthase (EC 2.3.3.1). Genes: DFR38_11657 (A0A318JRJ1), DLM_0353 (A0A3G9G8Z2)
  oxaloacetate + acetyl-CoA + H2O = citrate + CoA + H(+) [RHEA:16845]
Step 1 of 2: citrate synthase (unknown stereospecificity) (EC 2.3.3.16); citrate (Si)-synthase (EC 2.3.3.1); 2-methylcitrate synthase (EC 2.3.3.5). Genes: DFR38_10728 (A0A318JLQ2), DLM_1435 (A0A3G9GEH8)
  oxaloacetate + acetyl-CoA + H2O = citrate + CoA + H(+) [RHEA:16845]
  propanoyl-CoA + oxaloacetate + H2O = (2S,3S)-2-methylcitrate + CoA + H(+) [RHEA:23780]
Step 2 of 2: aconitate hydratase (EC 4.2.1.3). Genes: DFR38_11014 (A0A318JCD3), DLM_2188 (A0A3G9GG37)
  citrate = D-threo-isocitrate [RHEA:10336]
Step 2 of 2: aconitate hydratase (EC 4.2.1.3); 2-methylisocitrate dehydratase (EC 4.2.1.99). Genes: DFR38_10284 (A0A318JJA8), DLM_2020 (A0A3G9GJQ2)
  citrate = D-threo-isocitrate [RHEA:10336]
  (2S,3R)-3-hydroxybutane-1,2,3-tricarboxylate = 2-methyl-cis-aconitate + H2O [RHEA:17941]

Sub-pathway: succinate from succinyl-CoA (ligase route)
Step 1 of 1: succinate--CoA ligase (ADP-forming) (EC 6.2.1.5); succinate--CoA ligase (GDP-forming) (EC 6.2.1.4). Genes: sucD (DLM_0360, A0A0F3KNA7), sucC (DFR38_11652, A0A0F3KRM2), sucC (DLM_0359, A0A3G9GCU1)
  succinate + ATP + CoA = succinyl-CoA + ADP + phosphate [RHEA:17661]
  GTP + succinate + CoA = succinyl-CoA + GDP + phosphate [RHEA:22120]

Sub-pathway: fumarate from succinate (eukaryal route)
Step 1 of 1: succinate dehydrogenase (EC 1.3.5.1). Genes: DFR38_11660 (A0A318J5I4), DLM_0350 (A0A3G9GD48)
  a quinone + succinate = fumarate + a quinol [RHEA:40523]

Sub-pathway: (S)-malate from fumarate
Step 1 of 1: fumarate hydratase (EC 4.2.1.2). Genes: fumC (DFR38_11029, A0A318JBA4), fumC (DLM_2187, A0A3G9GI71)
  (S)-malate = fumarate + H2O [RHEA:12460]

Not placed at a step:
Other members. Genes: DFR38_11661 (A0A0F3KNK1), sucD (DFR38_11651, A0A318J2X5), DLM_0349 (A0A3G9GCT1)
